Gut microbiome atlas model msp_1906: Nicotinate and nicotinamide metabolism
Organism: unclassified Anaerostipes (metagenomic species pangenome msp_1906)
7 reactions.
The model file names no subsystems; reactions are grouped by the subsystem or pathway that their identifiers have in BiGG, VMH, KEGG or MetaCyc, so a group may be only a fragment of its pathway.

- ATP + NAD -> NADP + ADP in the cytosol. ATP:NAD+ 2'-phosphotransferase (EC 2.7.1.23), no gene assigned.
- O2 + L-Aspartate -> H2O2 + H+ + Iminoaspartate in the cytosol. L-aspartate oxidase (EC 1.4.3.16), no gene assigned.
- NADPH + H+ + 6-Hydroxynicotinate -> H2O + NADP + Niacin in the cytosol. nicotinate:NADP+ 6-oxidoreductase (hydroxylating) (EC 1.17.1.5), no gene assigned.
- PPi + Nicotinate ribonucleotide <-> H+ + PRPP + Niacin in the cytosol. Nicotinate D-ribonucleotide:pyrophosphate phosphoribosyltransferase (EC 2.4.2.11), no gene assigned.
- H2O + Nicotinamide ribonucleotide -> NH3 + Nicotinate ribonucleotide in the cytosol. Nicotinamide-D-ribonucleotide amidohydrolase (EC 3.5.1.42), no gene assigned.
- ATP + Nicotinate ribonucleotide <-> PPi + Deamido-NAD in the cytosol. ATP:nicotinamide-nucleotide adenylyltransferase (EC 2.7.7.1, 2.7.7.18), no gene assigned.
- H2O + ATP + L-Glutamine + Deamido-NAD -> NAD + PPi + AMP + L-Glutamate in the cytosol. Deamido-NAD+:L-glutamine amido-ligase (AMP-forming) (EC 6.3.5.1), no gene assigned.